Isopentenyl diphosphate biosynthesis via DXP pathway in Mycolicibacterium cosmeticum

Class: Isoprenoid biosynthesis. Proteins placed by automatic annotation (unreviewed entries).

Sub-pathway: isopentenyl diphosphate from 1-deoxy-D-xylulose 5-phosphate
Step 1 of 6: 1-deoxy-D-xylulose-5-phosphate reductoisomerase (EC 1.1.1.267). Genes: dxr (BN977_05564, W9AY36)
  2-C-methyl-D-erythritol 4-phosphate + NADP(+) = 1-deoxy-D-xylulose 5-phosphate + NADPH + H(+) [RHEA:13717]
Step 3 of 6: 4-(cytidine 5'-diphospho)-2-C-methyl-D-erythritol kinase (EC 2.7.1.148). Genes: ispE (BN977_01761, W9ANA7)
  4-CDP-2-C-methyl-D-erythritol + ATP = 4-CDP-2-C-methyl-D-erythritol 2-phosphate + ADP + H(+) [RHEA:18437]
Step 4 of 6: 2-C-methyl-D-erythritol 2,4-cyclodiphosphate synthase (EC 4.6.1.12). Genes: ispF (BN977_02346, W9AP65)
  4-CDP-2-C-methyl-D-erythritol 2-phosphate = 2-C-methyl-D-erythritol 2,4-cyclic diphosphate + CMP [RHEA:23864]
Step 5 of 6: (E)-4-hydroxy-3-methylbut-2-enyl-diphosphate synthase (flavodoxin) (EC 1.17.7.3). Genes: ispG (BN977_05566, W9B7R0)
  (2E)-4-hydroxy-3-methylbut-2-enyl diphosphate + oxidized [flavodoxin] + H2O + 2 H(+) = 2-C-methyl-D-erythritol 2,4-cyclic diphosphate + reduced [flavodoxin] [RHEA:43604]
Step 6 of 6: 4-hydroxy-3-methylbut-2-enyl diphosphate reductase (EC 1.17.7.4). Genes: ispH (BN977_01587, W9AM53)
  isopentenyl diphosphate + 2 oxidized [2Fe-2S]-[ferredoxin] + H2O = (2E)-4-hydroxy-3-methylbut-2-enyl diphosphate + 2 reduced [2Fe-2S]-[ferredoxin] + 2 H(+) [RHEA:24488]
  dimethylallyl diphosphate + 2 oxidized [2Fe-2S]-[ferredoxin] + H2O = (2E)-4-hydroxy-3-methylbut-2-enyl diphosphate + 2 reduced [2Fe-2S]-[ferredoxin] + 2 H(+) [RHEA:24825]
